Protoheme biosynthesis in Flavobacterium indicum GPTSA100-9 = DSM 17447

Class: Porphyrin-containing compound metabolism. Proteins placed by automatic annotation (unreviewed entries).

Sub-pathway: protoheme from protoporphyrin-IX
Step 1 of 1: protoporphyrin ferrochelatase (EC 4.98.1.1); coproporphyrin ferrochelatase (EC 4.99.1.9). Genes: hemH (KQS_00730, H8XNM8)
  heme b + 2 H(+) = protoporphyrin IX + Fe(2+) [RHEA:22584]
  Fe-coproporphyrin III + 2 H(+) = coproporphyrin III + Fe(2+) [RHEA:49572]
